A KEGG organism pathway
Organism: Aeromicrobium yanjiei (Prokaryotes > Bacteria > Actinomycetota > Aeromicrobium)
Projected from a reference pathway through KEGG orthologs, so not all of it need apply to this organism.

[Reaction sequence 1]
(1) Pantothenate => D-4'-Phosphopantothenate. ATP + Pantothenate <=> ADP + D-4'-Phosphopantothenate (R03018, EC 2.7.1.33). Catalysed by type I pantothenate kinase: GEV26_14775; type III pantothenate kinase: GEV26_15985.
(2) D-4'-Phosphopantothenate => (R)-4'-Phosphopantothenoyl-L-cysteine. CTP + D-4'-Phosphopantothenate + L-Cysteine <=> CMP + Diphosphate + (R)-4'-Phosphopantothenoyl-L-cysteine (R04231, EC 6.3.2.5). Catalysed by phosphopantothenoylcysteine decarboxylase / phosphopantothenate---cysteine ligase: coaBC (GEV26_10105).
(3) (R)-4'-Phosphopantothenoyl-L-cysteine => Pantetheine 4'-phosphate. (R)-4'-Phosphopantothenoyl-L-cysteine <=> Pantetheine 4'-phosphate + CO2 (R03269, EC 4.1.1.36). Catalysed by phosphopantothenoylcysteine decarboxylase / phosphopantothenate---cysteine ligase: coaBC.
(4) Pantetheine 4'-phosphate <=> Dephospho-CoA. ATP + Pantetheine 4'-phosphate <=> Diphosphate + Dephospho-CoA (R03035, EC 2.7.7.3). Catalysed by pantetheine-phosphate adenylyltransferase: coaD (GEV26_06025).
(5) Dephospho-CoA => CoA. ATP + Dephospho-CoA <=> ADP + CoA (R00130, EC 2.7.1.24). Catalysed by dephospho-CoA kinase: GEV26_07265.

[Reaction sequence 2 (genes listed for only part of it)]
(1) L-Valine <=> 3-Methyl-2-oxobutanoic acid. L-Valine + 2-Oxoglutarate <=> 3-Methyl-2-oxobutanoic acid + L-Glutamate (R01214, EC 2.6.1.42). Catalysed by branched-chain amino acid aminotransferase: GEV26_10415, GEV26_11995.
(2) 3-Methyl-2-oxobutanoic acid => 2-Dehydropantoate. 5,10-Methylenetetrahydrofolate + 3-Methyl-2-oxobutanoic acid + H2O <=> Tetrahydrofolate + 2-Dehydropantoate (R01226, EC 2.1.2.11). Catalysed by 3-methyl-2-oxobutanoate hydroxymethyltransferase: panB (GEV26_06275).
(3) 2-Dehydropantoate <=> (R)-Pantoate. Reaction R02472. No gene is listed for this step.
(4) New starting compound: L-Aspartate => beta-Alanine. L-Aspartate <=> beta-Alanine + CO2 (R00489, EC 4.1.1.11). Catalysed by aspartate 1-decarboxylase: GEV26_15990.
(5) (R)-Pantoate + beta-Alanine => Pantothenate. ATP + (R)-Pantoate + beta-Alanine <=> AMP + Diphosphate + Pantothenate (R02473, EC 6.3.2.1). Catalysed by pantoate--beta-alanine ligase: GEV26_15995.

[Further reactions]
* 3-Aminopropanal => beta-Alanine. 3-Aminopropanal + NAD+ + H2O <=> beta-Alanine + NADH + H+ (R00904, EC 1.2.1.3). Catalysed by aldehyde dehydrogenase (NAD+): GEV26_09685.
* CoA + Apo-[acyl-carrier protein] => Acyl-carrier protein + Adenosine 3',5'-bisphosphate. CoA + Apo-[acyl-carrier protein] <=> Adenosine 3',5'-bisphosphate + Acyl-carrier protein (R01625, EC 2.7.8.7). Catalysed by holo-[acyl-carrier protein] synthase: GEV26_05005, GEV26_14765.
* Pyruvate => (S)-2-Acetolactate. (S)-2-Acetolactate + CO2 <=> 2 Pyruvate (R00226, EC 2.2.1.6). Catalysed by acetolactate synthase I/II/III large subunit: GEV26_12035; acetolactate synthase I/III small subunit: ilvN (GEV26_12030).
* (S)-2-Acetolactate => (R)-2,3-Dihydroxy-3-methylbutanoate. (R)-2,3-Dihydroxy-3-methylbutanoate + NADP+ <=> (S)-2-Acetolactate + NADPH + H+ (R04439, EC 1.1.1.86). Catalysed by ketol-acid reductoisomerase: ilvC (GEV26_12025).
* (R)-2,3-Dihydroxy-3-methylbutanoate => 3-Methyl-2-oxobutanoic acid. (R)-2,3-Dihydroxy-3-methylbutanoate <=> 3-Methyl-2-oxobutanoic acid + H2O (R04441, EC 4.2.1.9). Catalysed by dihydroxy-acid dehydratase: ilvD (GEV26_12060).
* 5,6-Dihydrouracil => 3-Ureidopropionate. 5,6-Dihydrouracil + H2O <=> 3-Ureidopropionate (R02269, EC 3.5.2.2). Catalysed by dihydropyrimidinase: GEV26_17135.
* Pantetheine => Pantetheine 4'-phosphate. ATP + Pantetheine <=> ADP + Pantetheine 4'-phosphate (R02971, EC 2.7.1.33). Catalysed by type I pantothenate kinase: GEV26_14775; type III pantothenate kinase: GEV26_15985.
* N-((R)-Pantothenoyl)-L-cysteine => (R)-4'-Phosphopantothenoyl-L-cysteine. ATP + N-((R)-Pantothenoyl)-L-cysteine <=> ADP + (R)-4'-Phosphopantothenoyl-L-cysteine (R04391, EC 2.7.1.33). Catalysed by type I pantothenate kinase: GEV26_14775; type III pantothenate kinase: GEV26_15985.

The pathway described above: Pantothenate and CoA biosynthesis - Aeromicrobium yanjiei
KEGG pathway aef00770
Class: Metabolism > Metabolism of cofactors and vitamins

[Modules complete in this genome]
* Valine/isoleucine biosynthesis, pyruvate => valine / 2-oxobutanoate => isoleucine (M00019)
* Coenzyme A biosynthesis, pantothenate => CoA (M00120)
